Organism: Hippea maritima DSM 10411. Proteins placed by automatic annotation (unreviewed entries).

Sub-pathway: 2-oxobutanoate from L-threonine
Step 1 of 1: threonine ammonia-lyase (EC 4.3.1.19). Genes: ilvA (Hipma_1191, F2LWW9)
  L-threonine = 2-oxobutanoate + NH4(+) [RHEA:22108]

Sub-pathway: L-isoleucine from 2-oxobutanoate
Step 1 of 4: acetolactate synthase (EC 2.2.1.6). Genes: Hipma_0707 (F2LV93), Hipma_0708 (F2LV94)
  2 pyruvate + H(+) = (2S)-2-acetolactate + CO2 [RHEA:25249]
Step 2 of 4: ketol-acid reductoisomerase (NADP(+)) (EC 1.1.1.86); ketol-acid reductoisomerase [NAD(P)(+)] (EC 1.1.1.383). Genes: ilvC (Hipma_0709, F2LV95)
  (2R)-2,3-dihydroxy-3-methylbutanoate + NADP(+) = (2S)-2-acetolactate + NADPH + H(+) [RHEA:22068]
  (2R,3R)-2,3-dihydroxy-3-methylpentanoate + NADP(+) = (S)-2-ethyl-2-hydroxy-3-oxobutanoate + NADPH + H(+) [RHEA:13493]
Step 3 of 4: dihydroxy-acid dehydratase (EC 4.2.1.9). Genes: ilvD (Hipma_1168, F2LWM1)
  (2R,3R)-2,3-dihydroxy-3-methylpentanoate = (S)-3-methyl-2-oxopentanoate + H2O [RHEA:27694]
  (2R)-2,3-dihydroxy-3-methylbutanoate = 3-methyl-2-oxobutanoate + H2O [RHEA:24809]
Step 4 of 4: branched-chain-amino-acid transaminase (EC 2.6.1.42). Genes: Hipma_1577 (F2LU69)
  L-leucine + 2-oxoglutarate = 4-methyl-2-oxopentanoate + L-glutamate [RHEA:18321]
  L-valine + 2-oxoglutarate = 3-methyl-2-oxobutanoate + L-glutamate [RHEA:24813]
  L-isoleucine + 2-oxoglutarate = (S)-3-methyl-2-oxopentanoate + L-glutamate [RHEA:24801]

Pathway: L-isoleucine biosynthesis (amino-acid biosynthesis) in Hippea maritima DSM 10411.
